Fatty acid and lipid metabolism

Organism: Arabidopsis halleri
Source: Plant Reactome R-AHA-3906998; GO: lipid metabolic process (GO:0006629)

Inferred computationally, by protein orthology, from the curated rice pathway; names of forms and residue numbers follow that pathway's proteins.

Parent pathway: Metabolism and regulation
Contains the pathways:
- Choline biosynthesis I (followed by: Choline biosynthesis III)
- Choline biosynthesis III
- Acyl-CoA synthetase pathway
- Cholesterol biosynthesis I
- Cholesterol biosynthesis II (via 24,25-dihydrolanosterol)
- Cholesterol biosynthesis III (via desmosterol)
- Glycolipid desaturation
- Lipid-A-precursor biosynthesis
- Cardiolipin biosynthesis
- Phospholipid biosynthesis I
- Sphingolipid metabolism

Members (sub-pathways included) (67): g00330, g00462, g00463, g00464, g00899, g00973, g01040, g01317, g02400, g03076, g03914, g04167, g04587, g04704, g04706, g05213, g05822, g05925, g06650, g06971, g07995, g08419, g10073, g10173, g10222, g10891, g11082, g11530, g11797, g12484, g12946, g13149, g13839, g14442, g15128, g16038, g16104, g16459, g16502, g16627, g16730, g16731, g17202, g17406, g17831, g18579, g19605, g19617, g20167, g21462, g21638, g21747, g21905, g22496, g23507, g24263, g24462, g24848, g25183, g26010, g26572, g26573, g26900, g29113, g29776, g31310, g32167